Glycerophospholipid metabolism in halophilic archaeon DL31
Subsystem of KBase model GCF_000224475.1, a genome-scale metabolic model of halophilic archaeon DL31. It holds 26 reactions and 3 genes.
The model file names no subsystems; reactions are grouped by the subsystem or pathway that their identifiers have in BiGG, VMH, KEGG or MetaCyc, so a group may be only a fragment of its pathway.

- L-Serine + CDP-1,2-ditetradecanoylglycerol → CMP + 2 H+ + phosphatidylserine ditetradecanoyl in the cytosol. Phosphatidylserine syntase (n-C14:0) (EC 2.7.8.8), encoded by HALAR_RS01620.
- 2 H+ + phosphatidylserine ditetradecanoyl ⇌ CO2 + phosphatidylethanolamine ditetradecanoyl in the cytosol. Phosphatidylserine decarboxylase (n-C14:0) (EC 4.1.1.65), encoded by HALAR_RS10880.
- L-Serine + CDP-1,2-dihexadec-9-enoylglycerol → CMP + 2 H+ + phosphatidylserine dihexadec-9-enoyl in the cytosol. Phosphatidylserine syntase (n-C16:1) (EC 2.7.8.8), encoded by HALAR_RS01620.
- 2 H+ + phosphatidylserine dihexadec-9-enoyl ⇌ CO2 + phosphatidylethanolamine dihexadec-9enoyl in the cytosol. Phosphatidylserine decarboxylase (n-C16:1) (EC 4.1.1.65), encoded by HALAR_RS10880.
- Glycerol-3-phosphate + CDP-1,2-dihexadecanoylglycerol ⇌ CMP + Phosphatidylglycerophosphate dihexadecanoyl in the cytosol. Phosphatidylglycerol synthase (n-C16:0) (EC 2.7.8.5), encoded by HALAR_RS13665.
- Glycerol-3-phosphate + CDP-1,2-dioctadec-11-enoylglycerol ⇌ CMP + Phosphatidylglycerophosphate dioctadec-11-enoyl in the cytosol. Phosphatidylglycerol synthase (n-C18:1) (EC 2.7.8.5), encoded by HALAR_RS13665.
- L-Serine + CDP-1,2-didodecanoylglycerol → CMP + 2 H+ + phosphatidylserine didodecanoyl in the cytosol. Phosphatidylserine syntase (n-C12:0) (EC 2.7.8.8), encoded by HALAR_RS01620.
- 2 H+ + phosphatidylserine didodecanoyl ⇌ CO2 + phosphatidylethanolamine didodecanoyl in the cytosol. Phosphatidylserine decarboxylase (n-C12:0) (EC 4.1.1.65), encoded by HALAR_RS10880.
- Glycerol-3-phosphate + CDP-1,2-ditetradec-7-enoylglycerol ⇌ CMP + Phosphatidylglycerophosphate ditetradec-7-enoyl in the cytosol. Phosphatidylglycerol synthase (n-C14:1) (EC 2.7.8.5), encoded by HALAR_RS13665.
- L-Serine + CDP-1,2-dioctadec-11-enoylglycerol → CMP + 2 H+ + phosphatidylserine dioctadec-11-enoyl in the cytosol. Phosphatidylserine syntase (n-C18:1) (EC 2.7.8.8), encoded by HALAR_RS01620.
- 2 H+ + phosphatidylserine dioctadec-11-enoyl ⇌ CO2 + phosphatidylethanolamine dioctadec-11-enoyl in the cytosol. Phosphatidylserine decarboxylase (n-C18:1) (EC 4.1.1.65), encoded by HALAR_RS10880.
- Glycerol-3-phosphate + CDP-1,2-ditetradecanoylglycerol ⇌ CMP + Phosphatidylglycerophosphate ditetradecanoyl in the cytosol. Phosphatidylglycerol synthase (n-C14:0) (EC 2.7.8.5), encoded by HALAR_RS13665.
- L-Serine + CDP-1,2-ditetradec-7-enoylglycerol → CMP + 2 H+ + phosphatidylserine ditetradec-7-enoyl in the cytosol. Phosphatidylserine syntase (n-C14:1) (EC 2.7.8.8), encoded by HALAR_RS01620.
- 2 H+ + phosphatidylserine ditetradec-7-enoyl ⇌ CO2 + phosphatidylethanolamine ditetradec-7-enoyl in the cytosol. Phosphatidylserine decarboxylase (n-C14:1) (EC 4.1.1.65), encoded by HALAR_RS10880.
- Glycerol-3-phosphate + CDP-1,2-didodecanoylglycerol ⇌ CMP + Phosphatidylglycerophosphate didodecanoyl in the cytosol. Phosphatidylglycerol synthase (n-C12:0) (EC 2.7.8.5), encoded by HALAR_RS13665.
- L-Serine + CDP-1,2-dihexadecanoylglycerol → CMP + 2 H+ + phosphatidylserine dihexadecanoyl in the cytosol. Phosphatidylserine syntase (n-C16:0) (EC 2.7.8.8), encoded by HALAR_RS01620.
- 2 H+ + phosphatidylserine dihexadecanoyl ⇌ CO2 + phosphatidylethanolamine dihexadecanoyl in the cytosol. Phosphatidylserine decarboxylase (n-C16:0) (EC 4.1.1.65), encoded by HALAR_RS10880.
- Glycerol-3-phosphate + CDP-1,2-dihexadec-9-enoylglycerol ⇌ CMP + Phosphatidylglycerophosphate dihexadec-9-enoyl in the cytosol. Phosphatidylglycerol synthase (n-C16:1) (EC 2.7.8.5), encoded by HALAR_RS13665.
- H+ + Glycerol-3-phosphate + Aminoethanol → H2O + Glycerophosphoethanolamine in the cytosol. sn-Glycero-3-phosphoethanolamine glycerophosphohydrolase (EC 3.1.4.2, 3.1.4.46), no gene assigned.
- H+ + Glycerophosphoethanolamine + octadecenoate → H2O + L-2-Lysophosphatidylethanolamine in the cytosol. Lysophospholipase L1 (2-acylglycerophosphoethanolamine, n-C18:1) (periplasm) (EC 3.1.1.5), no gene assigned.
- 3 H+ + ocdca + L-2-Lysophosphatidylethanolamine → H2O + phosphatidylethanolamine dioctadecanoyl in the cytosol. Phospholipase A2 (phosphatidylethanolamine, n-C18:0) (periplasm) (EC 3.1.1.4), no gene assigned.
- 2 H+ + phosphatidylserine dioctadecanoyl ⇌ CO2 + phosphatidylethanolamine dioctadecanoyl in the cytosol. Phosphatidylserine decarboxylase (n-C18:0) (EC 4.1.1.65), encoded by HALAR_RS10880.
- CTP + 1,2-dioctadecanoyl-sn-glycerol 3-phosphate → PPi + H+ + CDP-1,2-dioctadecanoylglycerol in the cytosol. CDP-diacylglycerol synthetase (n-C18:0) (EC 2.7.7.41), no gene assigned.
- L-Serine + CDP-1,2-dioctadecanoylglycerol → CMP + 2 H+ + phosphatidylserine dioctadecanoyl in the cytosol. Phosphatidylserine syntase (n-C18:0) (EC 2.7.8.8), encoded by HALAR_RS01620.
- Glycerol-3-phosphate + CDP-1,2-dioctadecanoylglycerol ⇌ CMP + Phosphatidylglycerophosphate dioctadecanoyl in the cytosol. Phosphatidylglycerol synthase (n-C18:0) (EC 2.7.8.5), encoded by HALAR_RS13665.
- H2O + Phosphatidylglycerophosphate dioctadecanoyl → Phosphate + H+ + Phosphatidylglycerol dioctadecanoyl in the cytosol. phosphatidylglycerol phosphate phosphatase (n-C18:0) (EC 3.1.3.27), no gene assigned.

Genes: HALAR_RS01620, HALAR_RS10880, HALAR_RS13665